L-valine biosynthesis in Flagellimonas zhangzhouensis

Class: Amino-acid biosynthesis. Proteins placed by automatic annotation (unreviewed entries).

Sub-pathway: L-valine from pyruvate
Step 1 of 4: acetolactate synthase (EC 2.2.1.6). Genes: SAMN04487892_0997 (A0A1H2SA02), SAMN04487892_0999 (A0A1H2SA49)
  2 pyruvate + H(+) = (2S)-2-acetolactate + CO2 [RHEA:25249]
Step 3 of 4: dihydroxy-acid dehydratase (EC 4.2.1.9). Genes: ilvD (SAMN04487892_0996, A0A1H2SBK6)
  (2R)-2,3-dihydroxy-3-methylbutanoate = 3-methyl-2-oxobutanoate + H2O [RHEA:24809]
  (2R,3R)-2,3-dihydroxy-3-methylpentanoate = (S)-3-methyl-2-oxopentanoate + H2O [RHEA:27694]
Step 4 of 4: branched-chain-amino-acid transaminase (EC 2.6.1.42). Genes: SAMN04487892_0349 (A0A1H2QUP8)
  L-leucine + 2-oxoglutarate = 4-methyl-2-oxopentanoate + L-glutamate [RHEA:18321]
  L-isoleucine + 2-oxoglutarate = (S)-3-methyl-2-oxopentanoate + L-glutamate [RHEA:24801]
  L-valine + 2-oxoglutarate = 3-methyl-2-oxobutanoate + L-glutamate [RHEA:24813]

Not placed at a step:
Other members. Genes: SAMN04487892_1000 (A0A1H2S9T0)
